Streptomycin biosynthesis - Fictibacillus arsenicus
KEGG pathway far00521
Organism: Fictibacillus arsenicus (Prokaryotes > Bacteria > Bacilli > Fictibacillus)
Derived from the reference map by orthology, which does not show that the pathway is active here.
Class: Metabolism > Biosynthesis of other secondary metabolites

Streptomycin is an aminocyclitol-aminoglycoside antibiotic produced by Streptomyces griseus. Streptomycin consists of aminocyclitol (streptidine), 6-deoxyhexose (streptose), and N-methyl-L-glucosamine moieties, which are formed by independent biosynthetic pathways. All of the moieties are derived from D-glucose. The streptidine moiety is synthesized via myo-inositol, which is then oxidized at C-1 and transaminated to give scyllo-inosamine. After phosphorylation, the compound is transamidinated by arginine. The same procedure is repeated at the C-3 position. The streptose moiety is made from D-glucose via a dTDP-glucose pathway. The exact biosynthetic route for the N-methyl-L-glucosamine moiety is unknown, though the biosynthetic gene cluster have been proposed.

Reactions:
  dTDP-4-dehydro-beta-L-rhamnose => dTDP-L-rhamnose. dTDP-L-rhamnose + NADP+ <=> dTDP-4-dehydro-beta-L-rhamnose + NADPH + H+ (R02777, EC 1.1.1.133). Catalysed by dTDP-4-dehydrorhamnose reductase: ABE41_008670.
  D-Glucose 1-phosphate <=> D-Glucose 6-phosphate (R08639, EC 5.4.2.2). Catalysed by phosphoglucomutase: ABE41_003120.
  1D-myo-Inositol 3-phosphate => myo-Inositol. 1D-myo-Inositol 3-phosphate + H2O <=> myo-Inositol + Orthophosphate (R01187, EC 3.1.3.25). Catalysed by myo-inositol-1(or 4)-monophosphatase: ABE41_008955.
  D-Glucose => D-Glucose 6-phosphate. ATP + D-Glucose <=> ADP + D-Glucose 6-phosphate (R00299, EC 2.7.1.2). Catalysed by glucokinase: ABE41_012800, ABE41_017475.
